Organism: Olea europaea
Source: MapMan bin assignment (PLAZA 5.0)

Class-CCD1 cleavage dioxygenase (4):
Oeu007851.1, Oeu007868.2, Oeu048989.1, Oeu049497.3

Class-CCD4 cleavage dioxygenase (2):
Oeu015538.1, Oeu014109.2

Zaxinone synthase (2):
Oeu036367.1, Oeu057713.1

MapMan bin: Secondary metabolism > terpenoids > carotenoid biosynthesis > apocarotenoids
Identifier: 9.1.6.3
Parent bin: Secondary metabolism > terpenoids > carotenoid biosynthesis
Child terms with annotated genes: Secondary metabolism > terpenoids > carotenoid biosynthesis > apocarotenoids > class-CCD1 carotenoid cleavage dioxygenase (4); Secondary metabolism > terpenoids > carotenoid biosynthesis > apocarotenoids > class-CCD4 carotenoid cleavage dioxygenase (2); Secondary metabolism > terpenoids > carotenoid biosynthesis > apocarotenoids > zaxinone synthase (ZAS) (2)
